One subsystem of 2480810.8 (emmamglass/ProbioticsAndWomensHealth), a genome-scale metabolic model of Pseudoxanthomonas winnipegensis: 9 reactions and 14 genes.
The model file names no subsystems; reactions are grouped by the subsystem or pathway that their identifiers have in BiGG, VMH, KEGG or MetaCyc, so a group may be only a fragment of its pathway.
Gene identifiers with a prefix, such as cman:A9D14_02485, appear to be sequence matches in KEGG and can belong to other species.

reaction | equation | compartment | EC | gene rule | PMID
L-glutamate:coenzyme gamma-F420-2 (ADP-forming) | Coenzyme F420 + ATP + L-Glutamate -> 5-O-({[(2S)-1-{[(1S)-1-carboxylato-4-{[(1S)-1-carboxylato-4-{[(1S)-1,3-dicarboxylatopropyl]amino}-4-oxobutyl]amino}-4-oxobutyl]amino}-1-oxopropan-2-yl]oxy}phosphinato)-1-deoxy-1-(8-hydroxy-2,4-dioxo-2H-pyrimido[4,5-b]quinolin-3-id-10(4H)-yl)-D-ribitol + ADP + Phosphate + H+ | cytosol | 6.3.2.32 | cman:A9D14_02485 | -
5,10-methylenetetrahydromethanopterin:glycine hydroxymethyltransferase | H4MPT + L-Serine <-> 5,10-Methylenetetrahydromethanopterin + H2O + Glycine | cytosol | 2.1.2.-, 2.1.2.1 | xsa:SB85_09210 or aji:C0Z10_10315 | -
carbon-monoxide,water:ferredoxin oxidoreductase | CO2 + 3 H+ + Reducedferredoxin <-> CO + H2O + Oxidizedferredoxin | cytosol | 1.2.7.4 | mig:Metig_1379 | -
Fructose-Bisphosphate Aldolase, Putative | Glycerone-phosphate + Glyceraldehyde3-phosphate <-> D-fructose-1,6-bisphosphate | cytosol | 4.1.2.13 | psd:DSC_00795 or pmex:H4W19_09735 | -
Fructose-1,6-Bisphosphatase, Putative / D-Fructose-1,6-Bisphosphate 1-Phosphohydrolase, Putative / Fbpase, Putative | H2O + D-fructose-1,6-bisphosphate <-> Phosphate + D-fructose-6-phosphate | cytosol | 3.1.3.11 | psd:DSC_01610 | -
Phosphofructokinase | ATP + D-fructose-6-phosphate <-> ADP + H+ + D-fructose-1,6-bisphosphate | cytosol | 2.7.1.11 | psd:DSC_13660 | -
RXN-2962 | S-(Hydroxymethyl)glutathione + NAD <-> NADH + H+ + S-Formylglutathione | cytosol | 1.-.-.-, 1.1.1.284 | fla:SY85_15740 or stes:MG068_17490 | -
S-FORMYLGLUTATHIONE-HYDROLASE-RXN | S-Formylglutathione + H2O <-> GSH + Formate + H+ | cytosol | 3.1.2.12 | srd:SD10_06820 or psd:DSC_00210 | -
Formate dehydrogenase (NADP+) | NADP + Formate -> NADPH + CO2 | cytosol | 1.17.1.10, 1.2.1.43 | dbr:Deba_1743 or geb:GM18_3695 | -

Subsystem: Methane metabolism